Glycine biosynthesis in Chelatococcus asaccharovorans

Class: Amino-acid biosynthesis. Proteins placed by automatic annotation (unreviewed entries).

Sub-pathway: glycine from L-serine
Step 1 of 1: glycine hydroxymethyltransferase (EC 2.1.2.1). Genes: glyA (C7450_106136, A0A2V3U5B6)
  (6R)-5,10-methylene-5,6,7,8-tetrahydrofolate + glycine + H2O = (6S)-5,6,7,8-tetrahydrofolate + L-serine [RHEA:15481]
